MapMan bin: Lipid metabolism > fatty acid biosynthesis > plastidial fatty acid synthase (ptFAS) system > termination of fatty acid chains
Species: Chenopodium quinoa
Database: MapMan bin assignment (PLAZA 5.0)
Identifier: 5.1.4.7
Parent bin: Lipid metabolism > fatty acid biosynthesis > plastidial fatty acid synthase (ptFAS) system
Child terms with annotated genes: Lipid metabolism > fatty acid biosynthesis > plastidial fatty acid synthase (ptFAS) system > termination of fatty acid chains > oleoyl-ACP thioesterase (FATA) (2); Lipid metabolism > fatty acid biosynthesis > plastidial fatty acid synthase (ptFAS) system > termination of fatty acid chains > palmitoyl-ACP thioesterase (FATB) (3)

Lipid metabolism > fatty acid biosynthesis > plastidial fatty acid synthase (ptFAS) system > termination of fatty acid chains > oleoyl-ACP thioesterase (FATA) (2):
LOC110687761, LOC110703448

Lipid metabolism > fatty acid biosynthesis > plastidial fatty acid synthase (ptFAS) system > termination of fatty acid chains > palmitoyl-ACP thioesterase (FATB) (3):
AUR62029569, AUR62011036, LOC110729089
